# RNA processing > organelle machinery > ribonuclease activities > exoribonuclease (ERIL)

Organism: Actinidia chinensis
Source: MapMan bin assignment (PLAZA 5.0)

Genes assigned to this bin (1):
- Actinidia18778

Identifier: 16.11.1.6
Parent bin: RNA processing > organelle machinery > ribonuclease activities
